# Aminoacyl-tRNA biosynthesis - Kosakonia calanthes
KEGG pathway kca00970
Organism: Kosakonia calanthes (Prokaryotes > Bacteria > Enterobacteria > Kosakonia)
Projected from a reference pathway through KEGG orthologs, so not all of it need apply to this organism.
Only part of this genome's gene assignments is listed here.
Class: Genetic Information Processing > Translation

## Reactions
  L-Tyrosine => L-Tyrosyl-tRNA(Tyr). ATP + L-Tyrosine + tRNA(Tyr) <=> AMP + Diphosphate + L-Tyrosyl-tRNA(Tyr) (R02918, EC 6.1.1.1). Catalysed by tyrosyl-tRNA synthetase: tyrS (AAEY27_12350).
  L-Alanine => L-Alanyl-tRNA. ATP + L-Alanine + tRNA(Ala) <=> AMP + Diphosphate + L-Alanyl-tRNA (R03038, EC 6.1.1.7). Catalysed by alanyl-tRNA synthetase: alaS (AAEY27_05185).
  L-Arginine => L-Arginyl-tRNA(Arg). ATP + L-Arginine + tRNA(Arg) <=> AMP + Diphosphate + L-Arginyl-tRNA(Arg) (R03646, EC 6.1.1.19). Catalysed by arginyl-tRNA synthetase: argS (AAEY27_09415).
  L-Asparagine => L-Asparaginyl-tRNA(Asn). ATP + L-Asparagine + tRNA(Asn) <=> AMP + Diphosphate + L-Asparaginyl-tRNA(Asn) (R03648, EC 6.1.1.22). Catalysed by asparaginyl-tRNA synthetase: asnS (AAEY27_14210).
  L-Cysteine => L-Cysteinyl-tRNA(Cys). ATP + L-Cysteine + tRNA(Cys) <=> AMP + Diphosphate + L-Cysteinyl-tRNA(Cys) (R03650, EC 6.1.1.16). Catalysed by cysteinyl-tRNA synthetase: cysS (AAEY27_16225).
  L-Glutamine => Glutaminyl-tRNA. ATP + L-Glutamine + tRNA(Gln) <=> AMP + Diphosphate + Glutaminyl-tRNA (R03652, EC 6.1.1.18). Catalysed by glutaminyl-tRNA synthetase: glnS (AAEY27_15405).
  Glycine => Glycyl-tRNA(Gly). ATP + Glycine + tRNA(Gly) <=> AMP + Diphosphate + Glycyl-tRNA(Gly) (R03654, EC 6.1.1.14). Catalysed by glycyl-tRNA synthetase alpha chain: glyQ (AAEY27_00920); glycyl-tRNA synthetase beta chain: glyS (AAEY27_00925).
  L-Histidine => L-Histidyl-tRNA(His). ATP + L-Histidine + tRNA(His) <=> AMP + Diphosphate + L-Histidyl-tRNA(His) (R03655, EC 6.1.1.21). Catalysed by histidyl-tRNA synthetase: hisS (AAEY27_06320).
  L-Isoleucine => L-Isoleucyl-tRNA(Ile). ATP + L-Isoleucine + tRNA(Ile) <=> AMP + Diphosphate + L-Isoleucyl-tRNA(Ile) (R03656, EC 6.1.1.5). Catalysed by isoleucyl-tRNA synthetase: ileS (AAEY27_18505).
  L-Leucine => L-Leucyl-tRNA. ATP + L-Leucine + tRNA(Leu) <=> AMP + Diphosphate + L-Leucyl-tRNA (R03657, EC 6.1.1.4). Catalysed by leucyl-tRNA synthetase: leuS (AAEY27_15540).
  L-Lysine => L-Lysyl-tRNA. ATP + L-Lysine + tRNA(Lys) <=> AMP + Diphosphate + L-Lysyl-tRNA (R03658, EC 6.1.1.6). Catalysed by lysyl-tRNA synthetase, class II: lysS (AAEY27_04240).
  L-Methionine => L-Methionyl-tRNA. ATP + L-Methionine + tRNA(Met) <=> AMP + Diphosphate + L-Methionyl-tRNA (R03659, EC 6.1.1.10). Catalysed by methionyl-tRNA synthetase: metG (AAEY27_07955).
  L-Methionyl-tRNA + 10-Formyltetrahydrofolate <=> Tetrahydrofolate + N-Formylmethionyl-tRNA (R03940, EC 2.1.2.9). Catalysed by methionyl-tRNA formyltransferase: fmt (AAEY27_02255).
  L-Phenylalanine => L-Phenylalanyl-tRNA(Phe). ATP + L-Phenylalanine + tRNA(Phe) <=> AMP + Diphosphate + L-Phenylalanyl-tRNA(Phe) (R03660, EC 6.1.1.20). Catalysed by phenylalanyl-tRNA synthetase alpha chain: pheS (AAEY27_12685); phenylalanyl-tRNA synthetase beta chain: pheT (AAEY27_12680).
  L-Proline => L-Prolyl-tRNA(Pro). ATP + L-Proline + tRNA(Pro) <=> AMP + Diphosphate + L-Prolyl-tRNA(Pro) (R03661, EC 6.1.1.15). Catalysed by prolyl-tRNA synthetase: proS (AAEY27_17785).
  L-Serine => L-Seryl-tRNA(Ser). ATP + L-Serine + tRNA(Ser) <=> AMP + Diphosphate + L-Seryl-tRNA(Ser) (R03662, EC 6.1.1.11). Catalysed by seryl-tRNA synthetase: serS (AAEY27_14385).
  L-Threonine => L-Threonyl-tRNA(Thr). ATP + L-Threonine + tRNA(Thr) <=> AMP + Diphosphate + L-Threonyl-tRNA(Thr) (R03663, EC 6.1.1.3). Catalysed by threonyl-tRNA synthetase: thrS (AAEY27_12710).
  L-Tryptophan => L-Tryptophanyl-tRNA(Trp). ATP + L-Tryptophan + tRNA(Trp) <=> AMP + Diphosphate + L-Tryptophanyl-tRNA(Trp) (R03664, EC 6.1.1.2). Catalysed by tryptophanyl-tRNA synthetase: trpS (AAEY27_01865).
  L-Aspartate => L-Aspartyl-tRNA(Asp). tRNA(Asp) + L-Aspartate + ATP <=> L-Aspartyl-tRNA(Asp) + Diphosphate + AMP (R05577, EC 6.1.1.12). Catalysed by aspartyl-tRNA synthetase: aspS (AAEY27_09455).
  L-Glutamate => L-Glutamyl-tRNA(Glu). tRNA(Glu) + L-Glutamate + ATP <=> L-Glutamyl-tRNA(Glu) + Diphosphate + AMP (R05578, EC 6.1.1.17). Catalysed by glutamyl-tRNA synthetase: gltX (AAEY27_06750).
  L-Serine => L-Seryl-tRNA(Sec). ATP + L-Serine + tRNA(Sec) <=> AMP + Diphosphate + L-Seryl-tRNA(Sec) (R08218, EC 6.1.1.11). Catalysed by seryl-tRNA synthetase: serS.

## Other genes on the map
  AAEY27_21480: tRNA-Trp [K14235]
  AAEY27_21005: tRNA-Tyr [K14236]
